L-phenylalanine biosynthesis in Anaerocolumna jejuensis DSM 15929

Class: Amino-acid biosynthesis. Proteins placed by automatic annotation (unreviewed entries).

Sub-pathway: phenylpyruvate from prephenate
Step 1 of 1: prephenate dehydratase (EC 4.2.1.51); chorismate mutase (EC 5.4.99.5). Genes: SAMN02745136_01009 (A0A1M6MH61)
  prephenate + H(+) = 3-phenylpyruvate + CO2 + H2O [RHEA:21648]
  chorismate = prephenate [RHEA:13897]
